Polypeptide chain elongation in Paenibacillus phyllosphaerae

Class: Protein biosynthesis. Proteins placed by automatic annotation (unreviewed entries).

Other members. Genes: efp (FHS18_001215, A0A7W5AUZ3)
